Pyrimidine metabolism in Poseidonocella sedimentorum KMM 9023 NRIC 0796 JCM 17311 KCTC 23692
Subsystem of EMBL GEMs Poseidonocella sedimentorum KMM 9023 NRIC 0796 JCM 17311 KCTC 23692, a genome-scale metabolic model of Poseidonocella sedimentorum KMM 9023 NRIC 0796 JCM 17311 KCTC 23692. It holds 3 reactions and 2 genes.
The model file names no subsystems; reactions are grouped by the subsystem or pathway that their identifiers have in BiGG, VMH, KEGG or MetaCyc, so a group may be only a fragment of its pathway.

1. ITP:cytidine 5'-phosphotransferase (ITCY), EC 2.7.1.48
   Cytidine + ITP => CMP + H+ + IDP  (cytosol)
   Genes: WP_092076763.1

2. Thymidylate synthase (FAD dependent) (TMDS3), EC 2.1.1.148
   DUMP + H+ + 5,10-Methylenetetrahydrofolate + NADPH => DTMP + NADP+ + 5,6,7,8-Tetrahydrofolate  (cytosol)
   Genes: WP_092082435.1

3. Uridine kinase (ITP:Uridine) (URIK3), EC 2.7.1.48
   ITP + Uridine => H+ + IDP + UMP  (cytosol)
   Genes: WP_092076763.1

Genes: WP_092076763.1, WP_092082435.1